# Coenzyme metabolism > pyridoxalphosphate biosynthesis > pyridoxal 5'-phosphate synthase complex > glutaminase component

Organism: Brassica oleracea
Source: MapMan bin assignment (PLAZA 5.0)

Genes assigned to this bin (2):
- BolC2t07247H
- BolC9t58193H

Identifier: 7.7.1.2
Parent bin: Coenzyme metabolism > pyridoxalphosphate biosynthesis > pyridoxal 5'-phosphate synthase complex
